Tmem179
Organism: Mus musculus (translated from human by orthology)
Evidence: text mining, prediction, high-throughput screens or automatic expansion of pathway diagrams; not curated as such by hand
Identifier: Q8BHH9
Protein name: Transmembrane protein 179

Text-mined or predicted regulation:
1. Transcription factors without a cited paper, each regulates transcription of Tmem179: Ctcf, Egr1, Foxp1, Znf263 [PAZAR, DoRothEA confidence D]